FMN biosynthesis in Labedella populi

Class: Cofactor biosynthesis. Proteins placed by automatic annotation (unreviewed entries).

Sub-pathway: FMN from riboflavin (ATP route)
Step 1 of 1: riboflavin kinase (EC 2.7.1.26); FAD synthase (EC 2.7.7.2). Genes: ELQ92_15145 (A0A3S3ZWS2)
  riboflavin + ATP = FMN + ADP + H(+) [RHEA:14357]
  FMN + ATP + H(+) = FAD + diphosphate [RHEA:17237]
